Ectoine biosynthesis in Mesorhizobium hawassense

Class: Amine and polyamine biosynthesis. Proteins placed by automatic annotation (unreviewed entries).

Sub-pathway: L-ectoine from L-aspartate 4-semialdehyde
Step 1 of 3: diaminobutyrate--2-oxoglutarate transaminase (EC 2.6.1.76). Genes: ectB (DPM33_35290, A0A330H361)
  L-2,4-diaminobutanoate + 2-oxoglutarate = L-aspartate 4-semialdehyde + L-glutamate [RHEA:11160]
Step 3 of 3: ectoine synthase (EC 4.2.1.108). Genes: DPM33_26445 (A0A330HF76)
  (2S)-4-acetamido-2-aminobutanoate = L-ectoine + H2O [RHEA:17281]
